16S rRNA modification in Mucisphaera calidilacus Pan265

Genome GCF_007748075.1 (Planctomycetota); 8 of 16 orthologous groups present.

- RsmA, 16S rRNA A1518 and A1519 N6-dimethyltransferase RsmA/KsgA/DIM1 (COG0030; EC 2.1.1.182): Pan265_RS04895 (WP_236254703.1, 279 aa)
  adenosine(1518)/adenosine(1519) in 16S rRNA + 4 S-adenosyl-L-methionine = N(6)-dimethyladenosine(1518)/N(6)-dimethyladenosine(1519) in 16S rRNA + 4 S-adenosyl-L-homocysteine + 4 H(+)
- RsmB, 16S rRNA C967 or C1407 C5-methylase, RsmB/RsmF family (COG0144; EC 2.1.1.176): Pan265_RS08130 (WP_145445980.1, 447 aa)
  cytidine(967) in 16S rRNA + S-adenosyl-L-methionine = 5-methylcytidine(967) in 16S rRNA + S-adenosyl-L-homocysteine + H(+)
- RsmD, 16S rRNA G966 N2-methylase RsmD (COG0742; EC 2.1.1.171): Pan265_RS09175 (WP_145446172.1, 204 aa)
  guanosine(966) in 16S rRNA + S-adenosyl-L-methionine = N(2)-methylguanosine(966) in 16S rRNA + S-adenosyl-L-homocysteine + H(+)
- RsmE, 16S rRNA U1498 N3-methylase RsmE (COG1385; EC 2.1.1.193): Pan265_RS12770 (WP_145446842.1, 298 aa)
  uridine(1498) in 16S rRNA + S-adenosyl-L-methionine = N(3)-methyluridine(1498) in 16S rRNA + S-adenosyl-L-homocysteine + H(+)
- RsmG, 16S rRNA G527 N7-methylase RsmG (COG0357; EC 2.1.1.170): Pan265_RS07560 (WP_236254261.1, 243 aa)
  guanosine(527) in 16S rRNA + S-adenosyl-L-methionine = N(7)-methylguanosine(527) in 16S rRNA + S-adenosyl-L-homocysteine
- RmsH, 16S rRNA C1402 N4-methylase RsmH (COG0275; EC 2.1.1.199): Pan265_RS04185 (WP_145445143.1, 304 aa)
  cytidine(1402) in 16S rRNA + S-adenosyl-L-methionine = N(4)-methylcytidine(1402) in 16S rRNA + S-adenosyl-L-homocysteine + H(+)
- RsuA, 16S rRNA U516 or 23S rRNA U2605 pseudouridylate synthase RsuA (COG1187; EC 5.4.99.19): Pan265_RS03180 (WP_236254629.1, 291 aa)
  uridine(516) in 16S rRNA = pseudouridine(516) in 16S rRNA
- YbeY, 16S rRNA maturation RNase YbeY (COG0319): Pan265_RS10830 (WP_145446473.1, 177 aa)
Not found in this genome: RsmC (COG2813), RsmI (COG0313), RimM (COG0806), IMP4 (COG2136), Nop10 (COG2260), Tsr3 (COG2042), GAR1 (COG3277), RlmE (COG0293)
